Galactose metabolism in Lactobacillus apis

Class: Carbohydrate metabolism. Proteins placed by automatic annotation (unreviewed entries).

Member: UDP-glucose 4-epimerase (EC 5.1.3.2). Genes: JF72_02400 (A0A0F4LTE3)
  UDP-alpha-D-glucose = UDP-alpha-D-galactose [RHEA:22168]
